7,8-dihydroneopterin triphosphate biosynthesis in Streptomyces roseus

Class: Cofactor biosynthesis. Proteins placed by automatic annotation (unreviewed entries).

Sub-pathway: 7,8-dihydroneopterin triphosphate from GTP
Step 1 of 1: GTP cyclohydrolase I (EC 3.5.4.16). Genes: folE (ACS04_00475, A0A0J6XWL5)
  GTP + H2O = 7,8-dihydroneopterin 3'-triphosphate + formate + H(+) [RHEA:17473]
